EMBL GEMs Algoriphagus halophilus DSM 15292: Sulfur metabolism
Organism: Algoriphagus halophilus DSM 15292
5 reactions and 4 genes.
The model file names no subsystems; reactions are grouped by the subsystem or pathway that their identifiers have in BiGG, VMH, KEGG or MetaCyc, so a group may be only a fragment of its pathway.

1. Adenosine 5'-phosphosulfate reductase;, EC 1.8.4.10
   Adenosine 5'-phosphosulfate + Reduced thioredoxin => AMP + 2 H+ + Sulfite + Oxidized thioredoxin  (cytosol)
   Genes: WP_074225494.1

2. Sulfite reductase (NADPH2), EC 1.8.1.2
   5 H+ + 3 Nicotinamide adenine dinucleotide phosphate - reduced + Sulfite => 3 H2O + Hydrogen sulfide + 3 Nicotinamide adenine dinucleotide phosphate  (cytosol)
   Genes: WP_074225491.1 and WP_074226429.1

3. Thiosulfate Reductase, EC 2.8.1.3
   2 Reduced glutathione + Thiosulfate <=> Oxidized glutathione + Hydrogen sulfide + Sulfite  (cytosol)

4. FMNH2 dependent monooxygenase
   Reduced FMN + O2 + Taurine => Aminoacetaldehyde + FMN + H+ + H2O + Sulfite  (cytosol)

5. Aminoacetaldehyde oxidation
   Aminoacetaldehyde + H2O + Nicotinamide adenine dinucleotide => Glycine + 2 H+ + Nicotinamide adenine dinucleotide - reduced  (cytosol)
   Genes: WP_074226565.1